A KEGG organism pathway
Organism: Streptomyces sirii (Prokaryotes > Bacteria > Actinomycetota > Streptomyces)
Projected from a reference pathway through KEGG orthologs, so not all of it need apply to this organism.
Only part of this genome's gene assignments is listed here.

Reaction sequence 1 (genes listed for only part of it):
Step 1: Acetyl-CoA + Oxaloacetate <=> Citrate. Reaction R00351.
Step 2: Citrate <=> cis-Aconitate. Citrate <=> cis-Aconitate + H2O (R01325, EC 4.2.1.3). Catalysed by aconitate hydratase A / 2-methylisocitrate dehydratase: acnA (WAB15_31220).
Step 3: cis-Aconitate <=> Isocitrate. Isocitrate <=> cis-Aconitate + H2O (R01900, EC 4.2.1.3). Catalysed by aconitate hydratase A / 2-methylisocitrate dehydratase: acnA.
Step 4: Isocitrate => Glyoxylate. Isocitrate <=> Succinate + Glyoxylate (R00479, EC 4.1.3.1). Catalysed by isocitrate/methylisocitrate lyase: aceA (WAB15_03325).
Step 5: Acetyl-CoA + Glyoxylate <=> (S)-Malate. (S)-Malate + CoA <=> Acetyl-CoA + H2O + Glyoxylate (R00472, EC 2.3.3.9). Catalysed by malate synthase: aceB (WAB15_03330), aceB (WAB15_32320).
Step 6: (S)-Malate <=> Oxaloacetate. Reaction R00342.

Reaction sequence 2:
Step 1: Propanoyl-CoA => (S)-Methylmalonyl-CoA. ATP + Propanoyl-CoA + HCO3- <=> ADP + Orthophosphate + (S)-Methylmalonyl-CoA (R01859, EC 6.4.1.3). Catalysed by acyl-CoA carboxylase epsilon subunit: WAB15_26090.
Step 2: (S)-Methylmalonyl-CoA => (R)-Methylmalonyl-CoA. (R)-Methylmalonyl-CoA <=> (S)-Methylmalonyl-CoA (R02765, EC 5.1.99.1). Catalysed by methylmalonyl-CoA/ethylmalonyl-CoA epimerase: mce (WAB15_28025).
Step 3: (R)-Methylmalonyl-CoA <=> Succinyl-CoA (R00833, EC 5.4.99.2). Catalysed by methylmalonyl-CoA mutase: scpA (WAB15_33305), mutA (WAB15_33310); methylmalonyl-CoA mutase, N-terminal domain: WAB15_25760.

Further reactions:
- (2S)-Ethylmalonyl-CoA <=> (2R)-Ethylmalonyl-CoA (R09979, EC 5.1.99.1). Catalysed by methylmalonyl-CoA/ethylmalonyl-CoA epimerase: mce.
- Hydrogen peroxide => Oxygen. 2 Hydrogen peroxide <=> Oxygen + 2 H2O (R00009, EC 1.11.1.6). Catalysed by catalase: WAB15_27220.
- Glycine => L-Serine. 5,10-Methylenetetrahydrofolate + Glycine + H2O <=> Tetrahydrofolate + L-Serine (R00945, EC 2.1.2.1). Catalysed by glycine hydroxymethyltransferase: glyA (WAB15_25650), glyA (WAB15_27865), glyA (WAB15_28430), glyA (WAB15_34810).
- Glycine => Ammonia. Glycine + Tetrahydrofolate + NAD+ <=> 5,10-Methylenetetrahydrofolate + Ammonia + CO2 + NADH + H+ (R01221, EC 1.4.1.27). Catalysed by glycine cleavage system P protein (glycine dehydrogenase): gcvP (WAB15_06535); dihydrolipoyl dehydrogenase: lpdA (WAB15_12225), lpdA (WAB15_31555), lpdA (WAB15_32825); glycine cleavage system T protein (aminomethyltransferase): gcvT (WAB15_28440); glycine cleavage system H protein: gcvH (WAB15_28435).
- Glyoxylate => 2-Hydroxy-3-oxopropanoate. 2 Glyoxylate <=> 2-Hydroxy-3-oxopropanoate + CO2 (R00013, EC 4.1.1.47). Catalysed by tartronate-semialdehyde synthase: gcl (WAB15_37235).
- D-Glycerate => 2-Phospho-D-glycerate. D-Glycerate + ATP <=> 2-Phospho-D-glycerate + ADP (R08572, EC 2.7.1.165). Catalysed by glycerate 2-kinase: WAB15_32890.
- Acetate => Acetyl-CoA. ATP + Acetate + CoA <=> AMP + Diphosphate + Acetyl-CoA (R00235, EC 6.2.1.1). Catalysed by acetyl-CoA synthetase: acs (WAB15_22865).
- 4-Hydroxy-2-oxoglutarate <=> Pyruvate + Glyoxylate (R00470, EC 4.1.3.42). Catalysed by 2-dehydro-3-deoxyphosphogluconate aldolase / (4S)-4-hydroxy-2-oxoglutarate aldolase: WAB15_13315.
- N-Formylderivatives => Formate. 10-Formyltetrahydrofolate + H2O <=> Formate + Tetrahydrofolate (R00944, EC 3.5.1.10). Catalysed by formyltetrahydrofolate deformylase: purU (WAB15_25120).

Name of this pathway: Glyoxylate and dicarboxylate metabolism - Streptomyces sirii
KEGG pathway ssir00630
Class: Metabolism > Carbohydrate metabolism

Modules complete in this genome:
- Glyoxylate cycle (M00012)
- Glycine cleavage system (M00621)
